Central Metabolism in Thermus thermophilus HB8
Subsystem of EMBL GEMs Thermus thermophilus HB8, a genome-scale metabolic model of Thermus thermophilus HB8. It holds 3 reactions and 4 genes.
The model file names no subsystems; reactions are grouped by the subsystem or pathway that their identifiers have in BiGG, VMH, KEGG or MetaCyc, so a group may be only a fragment of its pathway.

- FAD + Glycerol 3-phosphate → Dihydroxyacetone phosphate + FADH2 in the cytosol. Glycerol-3-phosphate dehydrogenase (FAD) (EC 1.1.99.5), encoded by YP_145382.1.
- Butanoyl-CoA ⇌ Isobutyryl-CoA in the cytosol. Isobutyryl-CoA mutase (EC 5.4.99.13), encoded by YP_144304.1 and YP_144512.1.
- ATP + Phosphate + Pyruvate → AMP + H+ + Phosphoenolpyruvate + Diphosphate in the cytosol. Pyruvate,phosphate dikinase. (EC 2.7.9.1), encoded by YP_143929.1.

Genes: YP_145382.1, YP_144304.1, YP_144512.1, YP_143929.1